Organism: Neotoma lepida. Proteins placed by automatic annotation (unreviewed entries).

Sub-pathway: N-acetyl-alpha-D-glucosamine 1-phosphate from alpha-D-glucosamine 6-phosphate (route I)
Step 1 of 2: glucosamine-phosphate N-acetyltransferase (EC 2.3.1.4). Genes: A6R68_16877 (A0A1A6HEI0)
  D-glucosamine 6-phosphate + acetyl-CoA = N-acetyl-D-glucosamine 6-phosphate + CoA + H(+) [RHEA:10292]
Step 2 of 2: phosphoacetylglucosamine mutase (EC 5.4.2.3). Genes: A6R68_17784 (A0A1A6HBU9)
  N-acetyl-alpha-D-glucosamine 1-phosphate = N-acetyl-D-glucosamine 6-phosphate [RHEA:23804]

Sub-pathway: alpha-D-glucosamine 6-phosphate from D-fructose 6-phosphate
Step 1 of 1: glucosamine-6-phosphate deaminase (EC 3.5.99.6). Genes: A6R68_06065 (A0A1A6GJ97)
  alpha-D-glucosamine 6-phosphate + H2O = beta-D-fructose 6-phosphate + NH4(+) [RHEA:12172]

Pathway: UDP-N-acetyl-alpha-D-glucosamine biosynthesis (nucleotide-sugar biosynthesis) in Neotoma lepida.
